Efferocytosis - Brucella melitensis bv. 1 16M
KEGG pathway bmel04148
Organism: Brucella melitensis bv. 1 16M (Prokaryotes > Bacteria > Alphaproteobacteria > Brucella)
The steps and any description are KEGG's general ones. This genome's genes are matched to them by orthology.
Class: Cellular Processes > Transport and catabolism

Genes
- rocF (DK63_2842): arginase [K01476; EC 3.5.3.1]
- DK63_2122: hypothetical protein [K01581; EC 4.1.1.17]
- petA (DK63_950): ubiquinol-cytochrome c reductase, iron-sulfur subunit [K00411; EC 7.1.1.8]
